Amino sugar and nucleotide sugar metabolism - Auxenochlorella protothecoides
KEGG pathway apro00520
Organism: Auxenochlorella protothecoides (Eukaryotes > Plants > Green algae > Trebouxiophyceae)
Genes are placed on KEGG's reference pathway by orthology. The organism may not use every step.
Class: Metabolism > Carbohydrate metabolism

UDP-GlcNAc biosynthesis, eukaryotes, Fru-6P => UDP-GlcNAc (module M00892, complete in this genome):
Step 1: D-Fructose 6-phosphate => D-Glucosamine 6-phosphate. L-Glutamine + D-Fructose 6-phosphate <=> L-Glutamate + D-Glucosamine 6-phosphate (R00768, EC 2.6.1.16). Catalysed by glutamine---fructose-6-phosphate transaminase (isomerizing): F751_5829.
Step 2: D-Glucosamine 6-phosphate => N-Acetyl-D-glucosamine 6-phosphate. Acetyl-CoA + D-Glucosamine 6-phosphate <=> CoA + N-Acetyl-D-glucosamine 6-phosphate (R02058, EC 2.3.1.4). Catalysed by glucosamine-phosphate N-acetyltransferase: F751_1046.
Step 3: N-Acetyl-D-glucosamine 6-phosphate <=> N-Acetyl-alpha-D-glucosamine 1-phosphate (R08193, EC 5.4.2.3). Catalysed by phosphoacetylglucosamine mutase: F751_2901.
Step 4: N-Acetyl-alpha-D-glucosamine 1-phosphate => UDP-N-acetyl-alpha-D-glucosamine. UTP + N-Acetyl-alpha-D-glucosamine 1-phosphate <=> Diphosphate + UDP-N-acetyl-alpha-D-glucosamine (R00416, EC 2.7.7.23). Catalysed by UDP-N-acetylglucosamine/UDP-N-acetylgalactosamine diphosphorylase: F751_5975.

UDP-Glc biosynthesis, Glc => UDP-Glc (module M00549, complete in this genome):
Step 1: alpha-D-Glucose => alpha-D-Glucose 6-phosphate. ATP + alpha-D-Glucose <=> ADP + alpha-D-Glucose 6-phosphate (R01786, EC 2.7.1.1). Catalysed by hexokinase: F751_3201.
Step 2: alpha-D-Glucose 6-phosphate <=> D-Glucose 1-phosphate. D-Glucose 1-phosphate <=> alpha-D-Glucose 6-phosphate (R00959, EC 5.4.2.2). Catalysed by phosphoglucomutase: F751_4670.
Step 3: D-Glucose 1-phosphate <=> UDP-glucose. UTP + D-Glucose 1-phosphate <=> Diphosphate + UDP-glucose (R00289, EC 2.7.7.64, 2.7.7.9). Catalysed by UTP--glucose-1-phosphate uridylyltransferase: F751_2708; UDP-sugar pyrophosphorylase: F751_3978.

GDP-Man biosynthesis, Man => GDP-Man (module M01015, complete in this genome):
Step 1: D-Mannose => D-Mannose 6-phosphate. ATP + D-Mannose <=> ADP + D-Mannose 6-phosphate (R01326, EC 2.7.1.1). Catalysed by hexokinase: F751_3201.
Step 2: D-Mannose 6-phosphate <=> D-Mannose 1-phosphate (R01818, EC 5.4.2.8). Catalysed by phosphomannomutase: F751_0865.
Step 3: D-Mannose 1-phosphate <=> GDP-mannose. GTP + D-Mannose 1-phosphate <=> Diphosphate + GDP-mannose (R00885, EC 2.7.7.13). Catalysed by mannose-1-phosphate guanylyltransferase: F751_6622.

UDP-Galf biosynthesis, UDP-Glc => UDP-Galf (module M01004, complete in this genome):
Step 1: UDP-glucose <=> UDP-alpha-D-galactose (R00291, EC 5.1.3.2). Catalysed by UDP-glucose 4-epimerase: F751_5935.
Step 2: UDP-alpha-D-galactose <=> UDP-alpha-D-galactofuranose (R00505, EC 5.4.99.9). Catalysed by UDP-galactopyranose mutase: F751_0929.

UDP-Xyl/L-Ara biosynthesis, UDP-Glc => UDP-Xyl => UDP-L-Ala (module M00997, partly present):
Step 1: UDP-glucose => UDP-glucuronate. UDP-glucose + H2O + 2 NAD+ <=> UDP-glucuronate + 2 NADH + 2 H+ (R00286, EC 1.1.1.22). Catalysed by UDPglucose 6-dehydrogenase: F751_4076, F751_4077.
Step 2: UDP-glucuronate => UDP-D-xylose. UDP-glucuronate <=> UDP-D-xylose + CO2 (R01384, EC 4.1.1.35). Catalysed by UDP-glucuronate decarboxylase: F751_1245.
Step 3: UDP-D-xylose <=> UDP-L-arabinose. Reaction R01473. No gene is listed for this step.

UDP-GlcA biosynthesis, myo-inositol => GlcA => UDP-GlcA (module M00994, partly present):
Step 1: myo-Inositol => D-Glucuronate. Reaction R01184. No gene is listed for this step.
Step 2: D-Glucuronate => D-Glucuronate 1-phosphate. ATP + D-Glucuronate <=> ADP + D-Glucuronate 1-phosphate (R01476, EC 2.7.1.43). Catalysed by glucuronokinase: F751_1662.
Step 3: D-Glucuronate 1-phosphate <=> UDP-glucuronate. UTP + D-Glucuronate 1-phosphate <=> Diphosphate + UDP-glucuronate (R01381, EC 2.7.7.64). Catalysed by UDP-sugar pyrophosphorylase: F751_3978.

Further reactions:
  N-Acetyl-alpha-D-galactosamine 1-phosphate <=> UDP-N-acetyl-D-galactosamine. UTP + N-Acetyl-alpha-D-galactosamine 1-phosphate <=> Diphosphate + UDP-N-acetyl-D-galactosamine (R10183, EC 2.7.7.83). Catalysed by UDP-N-acetylglucosamine/UDP-N-acetylgalactosamine diphosphorylase: F751_5975.
  D-Fructose 6-phosphate <=> D-Mannose 6-phosphate. D-Mannose 6-phosphate <=> D-Fructose 6-phosphate (R00772, EC 5.3.1.8). Catalysed by mannose-6-phosphate isomerase: F751_1852.
  beta-L-Arabinose 1-phosphate <=> UDP-L-arabinose. UTP + beta-L-Arabinose 1-phosphate <=> Diphosphate + UDP-L-arabinose (R03077, EC 2.7.7.64). Catalysed by UDP-sugar pyrophosphorylase: F751_3978.
  D-Glucosamine => D-Glucosamine 6-phosphate. ATP + D-Glucosamine <=> ADP + D-Glucosamine 6-phosphate (R01961, EC 2.7.1.1). Catalysed by hexokinase: F751_3201.
  Chitobiose => N-Acetyl-D-glucosamine. Chitobiose + H2O <=> 2 N-Acetyl-D-glucosamine (R00022, EC 3.2.1.52). Catalysed by hexosaminidase: F751_0467.
  alpha-D-Glucose 6-phosphate <=> beta-D-Fructose 6-phosphate (R02740, EC 5.3.1.9). Catalysed by glucose-6-phosphate isomerase: F751_2229, F751_2400.
  alpha-D-Glucose 6-phosphate <=> D-Fructose 6-phosphate (R13199, EC 5.3.1.9). Catalysed by glucose-6-phosphate isomerase: F751_2229, F751_2400.
  D-Glucose 1-phosphate <=> ADP-glucose. ATP + D-Glucose 1-phosphate <=> Diphosphate + ADP-glucose (R00948, EC 2.7.7.27). Catalysed by glucose-1-phosphate adenylyltransferase: F751_1181, F751_3787, F751_5239.
  UDP-L-arabinose <=> UDP-L-arabinofuranose (R09009, EC 5.4.99.30). Catalysed by reversibly glycosylated polypeptide / UDP-arabinopyranose mutase: F751_4266.
  Arabinan => L-Arabinose. Arabinan + H2O <=> Arabinan + L-Arabinose (R01762, EC 3.2.1.55). Catalysed by alpha-L-arabinofuranosidase: F751_4608.
  GDP-mannose <=> GDP-L-galactose (R00889, EC 5.1.3.18). Catalysed by GDP-D-mannose 3', 5'-epimerase: F751_1084.
  GDP-mannose <=> GDP-L-gulose (R07672, EC 5.1.3.18). Catalysed by GDP-D-mannose 3', 5'-epimerase: F751_1084.
  alpha-D-Galactose 1-phosphate <=> UDP-alpha-D-galactose. UTP + alpha-D-Galactose 1-phosphate <=> Diphosphate + UDP-alpha-D-galactose (R00502, EC 2.7.7.64). Catalysed by UDP-sugar pyrophosphorylase: F751_3978.
  D-Fructose => D-Fructose 6-phosphate. ATP + D-Fructose <=> ADP + D-Fructose 6-phosphate (R00760, EC 2.7.1.1). Catalysed by hexokinase: F751_3201.
  alpha-D-Xylose 1-phosphate <=> UDP-D-xylose. UTP + alpha-D-Xylose 1-phosphate <=> Diphosphate + UDP-D-xylose (R01471, EC 2.7.7.64). Catalysed by UDP-sugar pyrophosphorylase: F751_3978.
  N-Acetyl-D-galactosamine => N-Acetyl-alpha-D-galactosamine 1-phosphate. N-Acetyl-D-galactosamine + ATP <=> N-Acetyl-alpha-D-galactosamine 1-phosphate + ADP (R08967, EC 2.7.1.157). Catalysed by N-acetylgalactosamine kinase: F751_4029.

Compounds on the reference map, across all species:
UDP-glucose; D-Glucose; UDP-N-acetyl-alpha-D-glucosamine; UDP-alpha-D-galactose; D-Fructose 6-phosphate; D-Fructose; GDP-mannose; D-Glucose 1-phosphate; CMP-N-acetylneuraminate; N-Acetyl-D-glucosamine; D-Mannose; UDP-glucuronate; D-Xylose; UDP-D-xylose; D-Glucuronate; UDP-N-acetyl-D-galactosamine; D-Arabinose; L-Arabinose; alpha-D-Glucose; N-Acetylneuraminate; D-Mannose 6-phosphate; GDP-L-fucose; D-Glucosamine; D-Galacturonate; D-Glucosamine 6-phosphate; N-Acetyl-D-glucosamine 6-phosphate; GDP-glucose; alpha-D-Galactose 1-phosphate; Chitin; ADP-glucose; CDP-glucose; UDP-D-galacturonate; D-Mannose 1-phosphate; N-Acetyl-D-mannosamine; alpha-D-Glucose 6-phosphate; Pectin; Chitosan; UDP-L-arabinose; GDP-D-mannuronate; alpha-D-Galactose; Ferricytochrome b5; Ferrocytochrome b5; L-Fucose; UDP-N-acetylmuramate; N-Acetyl-D-galactosamine; UDP-N-acetyl-D-mannosamine; CDP-4-dehydro-6-deoxy-D-glucose; GDP-4-dehydro-6-deoxy-D-mannose; UDP-apiose; Chitobiose; CDP-abequose; UDP-L-rhamnose; GDP-L-galactose; 1,4-beta-D-Xylan; Arabinan; N-Acetylmuramate; GDP-6-deoxy-D-talose; L-Fucose 1-phosphate; GDP-6-deoxy-D-mannose; N-Glycoloyl-neuraminate; CDP-3,6-dideoxy-D-glucose; CDP-3,6-dideoxy-D-mannose; CMP-N-glycoloylneuraminate; UDP-alpha-D-galactofuranose; beta-L-Arabinose 1-phosphate; 1-Phospho-alpha-D-galacturonate; UDP-4-dehydro-6-deoxy-D-glucose; N-Acetyl-D-mannosamine 6-phosphate; CDP-4-dehydro-3,6-dideoxy-D-glucose; N-Acetyl-alpha-D-glucosamine 1-phosphate; UDP-N-acetyl-2-amino-2-deoxy-D-glucuronate; UDP-2-acetamido-4-dehydro-2,6-dideoxyglucose; UDP-2-acetamido-4-amino-2,4,6-trideoxy-alpha-D-glucose; UDP-N-acetyl-3-(1-carboxyvinyl)-D-glucosamine; D-Glucuronate 1-phosphate; D-Glucosaminide; alpha-D-Glucosamine 1-phosphate; UDP-N-acetyl-D-mannosaminouronate; N-Acetylneuraminate 9-phosphate; D-Galactosamine 6-phosphate; UDP-6-sulfoquinovose; UDP-N-acetyl-D-galactosaminuronic acid; GDP-L-gulose; UDP-L-Ara4N; UDP-L-Ara4FN; UDP-L-Ara4O; Undecaprenyl phosphate alpha-L-Ara4FN; Undecaprenyl phosphate alpha-L-Ara4N; alpha-D-Arabinopyranose 1-phosphate; N-Acetylmuramic acid 6-phosphate; GDP-D-arabinopyranose; CDP-4-dehydro-3,6-dideoxy-D-glucose epimer; CDP-ascarylose; UDP-4-keto-rhamnose; N-Acetyl-alpha-D-galactosamine 1-phosphate; UDP-L-arabinofuranose; UDP-2,3-diacetamido-2,3-dideoxy-alpha-D-glucuronate; UDP-2,3-diacetamido-2,3-dideoxy-alpha-D-mannuronate; 1,6-Anhydro-N-acetyl-beta-muramate; UDP-2-acetamido-2,6-dideoxy-beta-L-arabino-hexos-4-ulose; UDP-4-amino-4,6-dideoxy-N-acetyl-beta-L-altrosamine; UDP-2,4-bis(acetamido)-2,4,6-trideoxy-beta-L-altropyranose; 2,4-Bis(acetamido)-2,4,6-trideoxy-beta-L-altropyranose; Pseudaminic acid; CMP-pseudaminic acid; UDP-N,N'-diacetylbacillosamine; UDP-2-acetamido-3-amino-2,3-dideoxy-alpha-D-glucuronate; UDP-2-acetamido-2-deoxy-alpha-D-ribo-hex-3-uluronate; N,N'-Diacetyllegionaminate; CMP-N,N'-diacetyllegionaminate; 2,4-Diacetamido-2,4,6-trideoxy-D-mannopyranose; GDP-4-amino-4,6-dideoxy-alpha-D-mannose; GDP-4-acetamido-4,6-dideoxy-alpha-D-mannose; 3-Deoxy-D-glycero-D-galacto-non-2-ulopyranosonate; N-Acetylmuramic acid alpha-1-phosphate; 3-Deoxy-D-glycero-D-galacto-non-2-ulopyranosonate 9-phosphate; CMP-3-deoxy-D-glycero-D-galacto-non-2-ulopyranosonate; alpha-D-Galactosamine 1-phosphate

Modules complete in this genome:
  UDP-Glc biosynthesis, Glc => UDP-Glc (M00549)
  UDP-GlcNAc biosynthesis, eukaryotes, Fru-6P => UDP-GlcNAc (M00892)
  UDP-Galf biosynthesis, UDP-Glc => UDP-Galf (M01004)
  GDP-Man biosynthesis, Man => GDP-Man (M01015)
  GDP-Man biosynthesis, Fru-6P => GDP-Man (M01000)

Related pathways:
  Glycolysis / Gluconeogenesis; Pentose and glucuronate interconversions; Fructose and mannose metabolism; Galactose metabolism; Ascorbate and aldarate metabolism; Starch and sucrose metabolism; N-Glycan biosynthesis
